Organism: Arthrobacter psychrochitiniphilus. Proteins placed by automatic annotation (unreviewed entries).

Member: N-acetylmuramic acid 6-phosphate etherase (EC 4.2.1.126). Genes: murQ (CVS29_02465, A0A2V3DXZ0)
  N-acetyl-D-muramate 6-phosphate + H2O = N-acetyl-D-glucosamine 6-phosphate + (R)-lactate [RHEA:26410]

Pathway: N-acetylmuramate degradation (amino-sugar metabolism) in Arthrobacter psychrochitiniphilus.
